Arginine and proline metabolism - Pyruvatibacter mobilis
KEGG pathway pmob00330
Organism: Pyruvatibacter mobilis (Prokaryotes > Bacteria > Alphaproteobacteria > Pyruvatibacter)
Derived from the reference map by orthology, which does not show that the pathway is active here.
Class: Metabolism > Amino acid metabolism

Proline biosynthesis, glutamate => proline (module M00015, complete in this genome):
1) L-Glutamate => L-Glutamyl 5-phosphate. ATP + L-Glutamate <=> ADP + L-Glutamyl 5-phosphate (R00239, EC 2.7.2.11). Catalysed by glutamate 5-kinase: HG718_15020.
2) L-Glutamyl 5-phosphate => L-Glutamate 5-semialdehyde. L-Glutamate 5-semialdehyde + Orthophosphate + NADP+ <=> L-Glutamyl 5-phosphate + NADPH + H+ (R03313, EC 1.2.1.41). Catalysed by glutamate-5-semialdehyde dehydrogenase: HG718_15015.
3) L-Glutamate 5-semialdehyde <=> (S)-1-Pyrroline-5-carboxylate. L-Glutamate 5-semialdehyde <=> (S)-1-Pyrroline-5-carboxylate + H2O (R03314). Non-enzymatic.
4) (S)-1-Pyrroline-5-carboxylate <=> L-Proline. L-Proline + NADP+ <=> (S)-1-Pyrroline-5-carboxylate + NADPH + H+ (R01251, EC 1.5.1.2). Catalysed by pyrroline-5-carboxylate reductase: HG718_02770.

GABA biosynthesis, eukaryotes, putrescine => GABA (module M00135, partly present):
1) Putrescine => N-Acetylputrescine. Reaction R01156. No gene is listed for this step.
2) N-Acetylputrescine => N4-Acetylaminobutanal. N-Acetylputrescine + H2O + Oxygen <=> N4-Acetylaminobutanal + Ammonia + Hydrogen peroxide (R04025, EC 1.4.3.4). Catalysed by monoamine oxidase: HG718_02460.
3) N4-Acetylaminobutanal => 4-Acetamidobutanoate. N4-Acetylaminobutanal + NAD+ + H2O <=> 4-Acetamidobutanoate + NADH + H+ (R05050, EC 1.2.1.3). Catalysed by aldehyde dehydrogenase (NAD+): HG718_10965.
4) 4-Acetamidobutanoate => 4-Aminobutanoate. Reaction R01987. No gene is listed for this step.

Further reactions:
* (S)-1-Pyrroline-5-carboxylate <=> L-Proline. L-Proline + NAD+ <=> (S)-1-Pyrroline-5-carboxylate + NADH + H+ (R01248, EC 1.5.1.2). Catalysed by pyrroline-5-carboxylate reductase: HG718_02770.
* L-Ornithine => Putrescine. L-Ornithine <=> Putrescine + CO2 (R00670, EC 4.1.1.17). Catalysed by ornithine decarboxylase: HG718_15440.
* 4-Guanidinobutanamide => 4-Guanidinobutanoate. 4-Guanidinobutanamide + H2O <=> 4-Guanidinobutanoate + Ammonia (R03180, EC 3.5.1.4). Catalysed by amidase: HG718_02570, HG718_06590, HG718_06595, HG718_07885, HG718_09675.
* 4-Aminobutyraldehyde => 4-Aminobutanoate. 4-Aminobutyraldehyde + NADP+ + H2O <=> 4-Aminobutanoate + NADPH + H+ (R01986, EC 1.2.1.3). Catalysed by aldehyde dehydrogenase (NAD+): HG718_10965.
* 4-Aminobutyraldehyde => 4-Aminobutanoate. 4-Aminobutyraldehyde + NAD+ + H2O <=> 4-Aminobutanoate + NADH + H+ (R02549, EC 1.2.1.3). Catalysed by aldehyde dehydrogenase (NAD+): HG718_10965.
* Creatinine <=> Creatine. Creatinine + H2O <=> Creatine (R01884, EC 3.5.2.10). Catalysed by creatinine amidohydrolase: HG718_14075.
* L-1-Pyrroline-3-hydroxy-5-carboxylate => Hydroxyproline. Hydroxyproline + NAD+ <=> L-1-Pyrroline-3-hydroxy-5-carboxylate + NADH + H+ (R03291, EC 1.5.1.2). Catalysed by pyrroline-5-carboxylate reductase: HG718_02770.
* L-1-Pyrroline-3-hydroxy-5-carboxylate => Hydroxyproline. Hydroxyproline + NADP+ <=> L-1-Pyrroline-3-hydroxy-5-carboxylate + NADPH + H+ (R03293, EC 1.5.1.2). Catalysed by pyrroline-5-carboxylate reductase: HG718_02770.
* L-erythro-4-Hydroxyglutamate => (4R)-4-Hydroxy-2-oxoglutarate. L-erythro-4-Hydroxyglutamate + 2-Oxoglutarate <=> (4R)-4-Hydroxy-2-oxoglutarate + L-Glutamate (R05052, EC 2.6.1.1). Catalysed by aspartate aminotransferase: HG718_02930.
* Peptide => L-Proline. Peptide + H2O <=> L-Proline + Peptide (R00135, EC 3.4.11.5). Catalysed by proline iminopeptidase: pip (HG718_05275), pip (HG718_11070).

Modules complete in this genome:
* Proline biosynthesis, glutamate => proline (M00015)
